# Cell wall organisation > cutin and suberin > cuticular lipid formation > alkane-forming pathway

Organism: Petunia axillaris
Source: MapMan bin assignment (PLAZA 5.0)

Cell wall organisation > cutin and suberin > cuticular lipid formation > alkane-forming pathway > CER1-CER3 alkane-forming complex (18):
Peaxi162Scf00049g01513, Peaxi162Scf00065g01429, Peaxi162Scf00075g01628, Peaxi162Scf00081g01223, Peaxi162Scf00103g02014, Peaxi162Scf00103g02127, Peaxi162Scf00107g02024, Peaxi162Scf00175g00523, Peaxi162Scf00297g00712, Peaxi162Scf00314g00943, Peaxi162Scf00517g00625, Peaxi162Scf00575g00039, Peaxi162Scf00618g10022, Peaxi162Scf00740g00422, Peaxi162Scf00745g00719, Peaxi162Scf00767g00022, Peaxi162Scf00856g00324, Peaxi162Scf00938g00429

Identifier: 21.9.1.7
Parent bin: Cell wall organisation > cutin and suberin > cuticular lipid formation
Child terms with annotated genes: Cell wall organisation > cutin and suberin > cuticular lipid formation > alkane-forming pathway > CER1-CER3 alkane-forming complex (18)
